EMBL GEMs Staphylococcus massiliensis CCUG 55927: Transport, extracellular
Organism: Staphylococcus massiliensis CCUG 55927
49 reactions and 41 genes.
The model file names no subsystems; reactions are grouped by the subsystem or pathway that their identifiers have in BiGG, VMH, KEGG or MetaCyc, so a group may be only a fragment of its pathway.

reaction | equation | compartment | EC | gene rule | PMID
ACALDt: Acetaldehyde reversible transport | Acetaldehyde [extracellular space] ⇌ Acetaldehyde [cytosol] | several | - | none (spontaneous) | -
ACNAMt2: N-acetylneuraminate proton symport | N-Acetylneuraminate [extracellular space] + H+ [extracellular space] → N-Acetylneuraminate [cytosol] + H+ [cytosol] | several | - | WP_009382222.1 | -
ALAt2r: L alanine reversible transport via proton symport | L-Alanine [extracellular space] + H+ [extracellular space] ⇌ L-Alanine [cytosol] + H+ [cytosol] | several | - | WP_009382183.1 or WP_009383965.1 or WP_017176619.1 | -
ALAt4: Alanine-Sodium symporter | L-Alanine [extracellular space] + Sodium [extracellular space] → L-Alanine [cytosol] + Sodium [cytosol] | several | - | WP_009382183.1 or WP_009384717.1 | -
ARGt2r: L arganine reversible transport via proton symport | L-Arginine [extracellular space] + H+ [extracellular space] → L-Arginine [cytosol] + H+ [cytosol] | several | - | WP_009384103.1 | -
ARGt5r: ARGtiDF | L-Arginine [extracellular space] ⇌ L-Arginine [cytosol] | several | - | WP_009383886.1 | -
ASPt2_3: L-asparate transport via proton symport (3 H) | L-Aspartate [extracellular space] + 3 H+ [extracellular space] → L-Aspartate [cytosol] + 3 H+ [cytosol] | several | - | WP_009383229.1 | -
BUTt2r: Butyrate transport via proton symport, reversible | Butyrate (n-C4:0) [extracellular space] + H+ [extracellular space] ⇌ Butyrate (n-C4:0) [cytosol] + H+ [cytosol] | several | - | - | -
CADVt: Lysine/Cadaverine antiporter | 1,5-Diaminopentane [cytosol] + H+ [extracellular space] + L-Lysine [extracellular space] → H+ [cytosol] + L-Lysine [cytosol] + 1,5-Diaminopentane [extracellular space] | several | - | - | -
LYSt5r: LYStiDF | L-Lysine [extracellular space] ⇌ L-Lysine [cytosol] | several | - | WP_009383886.1 | -
CHLt2: Choline transport via proton symport | Choline [extracellular space] + H+ [extracellular space] ⇌ Choline [cytosol] + H+ [cytosol] | several | - | WP_009382349.1 | -
CO2t: CO2 transporter via diffusion | CO2 [extracellular space] ⇌ CO2 [cytosol] | several | - | none (spontaneous) | -
CYTDt4: Cytidine transport in via sodium symport | Cytidine [extracellular space] + Sodium [extracellular space] → Cytidine [cytosol] + Sodium [cytosol] | several | - | WP_009383201.1 or WP_009383822.1 | -
DAPabc: M-diaminopimelic acid ABC transport | ATP [cytosol] + H2O [cytosol] + Meso-2,6-Diaminoheptanedioate [extracellular space] → Meso-2,6-Diaminoheptanedioate [cytosol] + ADP [cytosol] + H+ [cytosol] + Phosphate [cytosol] | several | - | - | -
D_LACt2: D lactate transport via proton symport | H+ [extracellular space] + D-Lactate [extracellular space] ⇌ H+ [cytosol] + D-Lactate [cytosol] | several | - | WP_017176677.1 or WP_081502239.1 | -
DRIBabc: Deoxyribose transport via ABC system | ATP [cytosol] + H2O [cytosol] + Deoxyribose [extracellular space] → ADP [cytosol] + H+ [cytosol] + Phosphate [cytosol] + Deoxyribose [cytosol] | several | - | - | -
ETHAt: Ethanolamine transport via diffusion  extracellular | Ethanolamine [extracellular space] ⇌ Ethanolamine [cytosol] | several | - | - | -
FUMt2_3: Fumarate transport via proton symport (3 H) | Fumarate [extracellular space] + 3 H+ [extracellular space] → Fumarate [cytosol] + 3 H+ [cytosol] | several | - | WP_009383229.1 | -
GLYALDt: Glyceraldehyde facilitated diffusion | D-Glyceraldehyde [extracellular space] ⇌ D-Glyceraldehyde [cytosol] | several | - | WP_009381795.1 | -
GLYCLTt2r: Glycolate transport via proton symport, reversible | Glycolate [extracellular space] + H+ [extracellular space] ⇌ Glycolate [cytosol] + H+ [cytosol] | several | - | WP_081502239.1 | -
GLYCt: Glycerol transport via channel | Glycerol [cytosol] ⇌ Glycerol [extracellular space] | several | - | WP_009381795.1 | -
GLYt2r: Glycine reversible transport via proton symport | Glycine [extracellular space] + H+ [extracellular space] ⇌ Glycine [cytosol] + H+ [cytosol] | several | - | WP_009382183.1 or WP_017176768.1 | -
GUAt2r: Guanine reversible transport via proton symport | Guanine [extracellular space] + H+ [extracellular space] → Guanine [cytosol] + H+ [cytosol] | several | - | WP_017176755.1 | -
H2Ot: H2O transport via diffusion | H2O [extracellular space] ⇌ H2O [cytosol] | several | - | none (spontaneous) | -
H2St | Hydrogen sulfide [extracellular space] ⇌ Hydrogen sulfide [cytosol] | several | - | none (spontaneous) | -
HXANt2r: Hypoxanthine reversible transport via proton symport | H+ [extracellular space] + Hypoxanthine [extracellular space] → H+ [cytosol] + Hypoxanthine [cytosol] | several | - | WP_017176755.1 | -
Kt2r: Potassium reversible transport  via proton symport | H+ [extracellular space] + Potassium [extracellular space] → H+ [cytosol] + Potassium [cytosol] | several | - | WP_009382443.1 or WP_009383657.1 | -
LCTSt: Lactose transport via proton symport | H+ [extracellular space] + Lactose [extracellular space] ⇌ H+ [cytosol] + Lactose [cytosol] | several | - | - | -
L_LACt2r: L lactate reversible transport via proton symport | H+ [extracellular space] + L-Lactate [extracellular space] ⇌ H+ [cytosol] + L-Lactate [cytosol] | several | - | WP_009385216.1 or WP_017176677.1 or WP_081502239.1 | -
LYSt2r: L lysine reversible transport via proton symport | H+ [extracellular space] + L-Lysine [extracellular space] → H+ [cytosol] + L-Lysine [cytosol] | several | - | WP_009384389.1 or WP_017176466.1 | -
MALt2_3: Malate transport via proton symport (3 H) | 3 H+ [extracellular space] + L-Malate [extracellular space] → 3 H+ [cytosol] + L-Malate [cytosol] | several | - | WP_009383229.1 | -
MAN6Pt6_2: Mannose-6-phosphate transport via phosphate antiport | 2 Phosphate [cytosol] + D-Mannose 6-phosphate [extracellular space] → D-Mannose 6-phosphate [cytosol] + 2 Phosphate [extracellular space] | several | - | WP_009384011.1 | -
NAt3_1: Sodium proton antiporter  HNA is 11 | Sodium [cytosol] + H+ [extracellular space] → H+ [cytosol] + Sodium [extracellular space] | several | - | WP_009382857.1 or WP_009382894.1 or WP_009383552.1 or WP_009384945.1 or WP_017176732.1 or (WP_009383453.1 and WP_009383455.1 and WP_009383457.1 and WP_009383458.1 and WP_009383459.1 and WP_009383460.1 and WP_009383461.1) | -
NAt3_15: Sodium proton antiporter (H:NA is 1.5) | 2 Sodium [cytosol] + 3 H+ [extracellular space] → 3 H+ [cytosol] + 2 Sodium [extracellular space] | several | - | WP_009383449.1 | -
NH4t: Ammonia reversible transport | Ammonium [extracellular space] ⇌ Ammonium [cytosol] | several | - | none (spontaneous) | -
NMNP: NMN permease | NMN [extracellular space] → NMN [cytosol] | several | - | WP_009383132.1 | -
NOt: NO transport (diffusion) | Nitric oxide [extracellular space] ⇌ Nitric oxide [cytosol] | several | - | - | -
O2t: O2 transport  diffusion | O2 [extracellular space] ⇌ O2 [cytosol] | several | - | none (spontaneous) | -
PIt2r: Phosphate reversible transport via symport | H+ [extracellular space] + Phosphate [extracellular space] ⇌ H+ [cytosol] + Phosphate [cytosol] | several | - | WP_009383190.1 or WP_009384064.1 | -
PROt2r: L proline reversible transport via proton symport | H+ [extracellular space] + L-Proline [extracellular space] ⇌ H+ [cytosol] + L-Proline [cytosol] | several | - | WP_009382411.1 | -
PROt4: Na+/Proline-L symporter | Sodium [extracellular space] + L-Proline [extracellular space] → Sodium [cytosol] + L-Proline [cytosol] | several | - | WP_009382411.1 or WP_017176863.1 | -
SPMDt3: Spermidine transport out via proton antiport | Spermidine [cytosol] + H+ [extracellular space] → H+ [cytosol] + Spermidine [extracellular space] | several | - | - | -
SUCCt2_3: Succintate transport via proton symport (3 H) | 3 H+ [extracellular space] + Succinate [extracellular space] → 3 H+ [cytosol] + Succinate [cytosol] | several | - | WP_009383229.1 | -
THMDt4: Thymidine transport in via sodium symport | Sodium [extracellular space] + Thymidine [extracellular space] → Sodium [cytosol] + Thymidine [cytosol] | several | - | WP_009383201.1 or WP_009383822.1 | -
THMt2: Thiamine transport in via proton symport | H+ [extracellular space] + Thiamin [extracellular space] → H+ [cytosol] + Thiamin [cytosol] | several | - | - | -
UREAt: Urea transport via facilitate diffusion | Urea [extracellular space] ⇌ Urea [cytosol] | several | - | WP_009381795.1 | -
URIt4: Uridine transport in via sodium symport | Sodium [extracellular space] + Uridine [extracellular space] → Sodium [cytosol] + Uridine [cytosol] | several | - | WP_009383201.1 or WP_009383822.1 | -
ORNt: Ornithine transport via diffusion | Ornithine [extracellular space] ⇌ Ornithine [cytosol] | several | - | WP_009383886.1 | -
PTRCORNt7: Putrescine/ornithine antiporter | Ornithine [cytosol] + Putrescine [extracellular space] ⇌ Putrescine [cytosol] + Ornithine [extracellular space] | several | - | WP_026049005.1 | -

Genes: WP_009382222.1, WP_009382183.1, WP_009383965.1, WP_017176619.1, WP_009384717.1, WP_009384103.1, WP_009383886.1, WP_009383229.1, WP_009382349.1, WP_009383201.1, WP_009383822.1, WP_017176677.1, WP_081502239.1, WP_009381795.1, WP_017176768.1, WP_017176755.1, WP_009382443.1, WP_009383657.1, WP_009385216.1, WP_009384389.1, WP_017176466.1, WP_009384011.1, WP_009382857.1, WP_009382894.1, WP_009383552.1, WP_009384945.1, WP_017176732.1, WP_009383453.1, WP_009383455.1, WP_009383457.1, WP_009383458.1, WP_009383459.1, WP_009383460.1, WP_009383461.1, WP_009383449.1, WP_009383132.1, WP_009383190.1, WP_009384064.1, WP_009382411.1, WP_017176863.1, WP_026049005.1